# Acylcarnitine 3,5-Dihydroxydecanoylcarnitine (SMP0123938, PW125394)

Organism: Homo sapiens
Category: Metabolite Pathway / Metabolic

## Description
3,5-Dihydroxydecanoylcarnitine is an acylcarnitine. The general role of acylcarnitines is to transport acyl-groups, organic acids and fatty acids, from the cytoplasm into the mitochondria so that they can be broken down to produce energy. As part of this process, 3,5-dihydroxydecanoic acid is first transported into the cell via the long-chain fatty acid transport protein 1 (FATP1). Once inside the cell it undergoes a reaction to form an acyl-CoA derivative called 3,5-dihydroxydecanoyl-CoA. This reaction is facilitated by the long-chain fatty-acid CoA ligase 1 protein, which adds a CoA moiety to appropriate acyl groups. Many acyl-CoA groups will then further react with other zwitterionic compounds such as carnitine (to form acylcarnitines) and amino acids (to form acyl amides). The carnitine needed to form acylcarnitines inside the cell is transported into the cell by the organic cation/carnitine transporter 2. In forming an acylcarnitine derivative, 3,5-dihydroxydecanoyl-CoA reacts with L-carnitine to form 3,5-dihydroxydecanoylcarnitine. This reaction is catalyzed by carnitine O-palmitoyltransferase. This enzyme resides in the mitochondrial outer membrane. While this reaction takes place, the 3,5-dihydroxydecanoylcarnitine is moved into the mitochondrial intermembrane space. Following the reaction, the newly synthesized acylcarnitine is transported into the mitochondrial matrix by a mitochondrial carnitine/acylcarnitine carrier protein found in the mitochondrial inner membrane. Once in the matrix, 3,5-dihydroxydecanoylcarnitine can react with the carnitine O-palmitoyltransferase 2 enzyme found in the mitochondrial inner membrane to once again form 3,5-dihydroxydecanoyl-CoA and L-carnitine. 3,5-Dihydroxydecanoyl-CoA then enters into the mitochondrial beta-oxidation pathway to form aceytl-CoA. Acetyl-CoA can go on to enter the TCA cycle, or it can react with L-carnitine to form L-acetylcarnitine in a reaction catalyzed by Carnitine O-acetyltransferase. This reaction can occur in both directions, and L-acetylcarnitine and CoA can react to form acetyl-CoA and L-carnitine in certain circumstances. Finally, acetyl-CoA in the cytosol can be catalyzed by acetyl-CoA carboxylase 1 to form malonyl-CoA, which inhibits the action of carnitine O-palmitoyltransferase 1, thereby preventing 3,5-dihydroxydecanoylcarnitine from forming and thereby preventing it from being transported into the mitochondria.

## Proteins
Carnitine O-palmitoyltransferase 1, liver isoform (CPT1A, P50416); Long-chain fatty acid transport protein 1 (SLC27A1, Q6PCB7); Mitochondrial carnitine/acylcarnitine carrier protein (SLC25A20, O43772); Long-chain-fatty-acid--CoA ligase 1 (ACSL1, P33121); Acetyl-CoA carboxylase 1 (ACACA, Q13085); Malonyl-CoA decarboxylase, mitochondrial (MLYCD, O95822); Carnitine O-palmitoyltransferase 2, mitochondrial (CPT2, P23786); Carnitine O-acetyltransferase (CRAT, P43155); Transporter

## Genes in the diagram
SLC22A5

## Compounds and other labels in the diagram
Acetyl-CoA; Adenosine monophosphate; Adenosine triphosphate; Biotin; Carbon dioxide; Coenzyme A; Fatty Acids; L-Acetylcarnitine; L-Carnitine; Magnesium; Malonyl-CoA; Manganese; Pyrophosphate

## Reactions among these elements
1. Malonyl-CoA => Acetyl-CoA + Carbon dioxide; enzyme: Malonyl-CoA decarboxylase, mitochondrial (MLYCD)
2. Acetyl-CoA + L-Carnitine <=> L-Acetylcarnitine + Coenzyme A; enzyme: Carnitine O-acetyltransferase (CRAT)
3. L-Acetylcarnitine + L-Carnitine => Acetyl-CoA + Coenzyme A; enzyme: Carnitine O-acetyltransferase (CRAT)
4. Acetyl-CoA => Malonyl-CoA; enzyme: Acetyl-CoA carboxylase 1 (ACACA)

## References
PMID 1607358, PMID 8584017, PMID 14702039, PMID 12189492, PMID 7892212